Organism: Alcanivorax profundi. Proteins placed by automatic annotation (unreviewed entries).

Sub-pathway: L-homoserine from L-aspartate
Step 1 of 3: aspartate kinase (EC 2.7.2.4). Genes: D4A39_00590 (A0A418Y1J0)
  L-aspartate + ATP = 4-phospho-L-aspartate + ADP [RHEA:23776]
Step 2 of 3: aspartate-semialdehyde dehydrogenase (EC 1.2.1.11). Genes: asd (D4A39_04930, A0A418Y3P2)
  L-aspartate 4-semialdehyde + phosphate + NADP(+) = 4-phospho-L-aspartate + NADPH + H(+) [RHEA:24284]
Step 3 of 3: homoserine dehydrogenase (EC 1.1.1.3). Genes: D4A39_01180 (A0A418Y1T7)
  L-homoserine + NAD(+) = L-aspartate 4-semialdehyde + NADH + H(+) [RHEA:15757]

Sub-pathway: O-succinyl-L-homoserine from L-homoserine
Step 1 of 1: homoserine O-succinyltransferase (EC 2.3.1.46). Genes: metXS (D4A39_07500, A0A418XZ49)
  L-homoserine + succinyl-CoA = O-succinyl-L-homoserine + CoA [RHEA:22008]

Sub-pathway: L-homocysteine from O-succinyl-L-homoserine
Step 1 of 1. Genes: metZ (D4A39_04870, A0A418Y3M6)
  O-succinyl-L-homoserine + hydrogen sulfide = L-homocysteine + succinate [RHEA:27826]

Sub-pathway: L-methionine from L-homocysteine (MetH route)
Step 1 of 1: methionine synthase (EC 2.1.1.13). Genes: D4A39_03875 (A0A418Y3A7)
  (6S)-5-methyl-5,6,7,8-tetrahydrofolate + L-homocysteine = (6S)-5,6,7,8-tetrahydrofolate + L-methionine [RHEA:11172]

Pathway: L-methionine biosynthesis via de novo pathway (amino-acid biosynthesis) in Alcanivorax profundi.
